Organism: Helicobacter canis NCTC 12740. Proteins placed by automatic annotation (unreviewed entries).

Member: glycine hydroxymethyltransferase (EC 2.1.2.1). Genes: glyA (HMPREF2087_00553, V8CKT0)
  (6R)-5,10-methylene-5,6,7,8-tetrahydrofolate + glycine + H2O = (6S)-5,6,7,8-tetrahydrofolate + L-serine [RHEA:15481]
Member: methylenetetrahydrofolate dehydrogenase (NADP(+)) (EC 1.5.1.5); methenyltetrahydrofolate cyclohydrolase (EC 3.5.4.9). Genes: folD (HMPREF2087_00012, V8CIB9)
  (6R)-5,10-methylene-5,6,7,8-tetrahydrofolate + NADP(+) = (6R)-5,10-methenyltetrahydrofolate + NADPH [RHEA:22812]
  (6R)-5,10-methenyltetrahydrofolate + H2O = (6R)-10-formyltetrahydrofolate + H(+) [RHEA:23700]

Pathway: tetrahydrofolate interconversion (one-carbon metabolism) in Helicobacter canis NCTC 12740.
